MapMan bin: Protein modification > targeting peptide maturation > plastid > stromal processing peptidase (SPP)
Species: Secale cereale
Database: MapMan bin assignment (PLAZA 5.0)
Identifier: 18.11.3.5
Parent bin: Protein modification > targeting peptide maturation > plastid

Genes assigned to this bin (2):
- GWHGASIY040366
- GWHGASIY040368
